Glycine and Serine Metabolism in Novosphingobium naphthalenivorans NBRC 102051
Subsystem of EMBL GEMs Novosphingobium naphthalenivorans NBRC 102051, a genome-scale metabolic model of Novosphingobium naphthalenivorans NBRC 102051. It holds 8 reactions and 9 genes.
The model file names no subsystems; reactions are grouped by the subsystem or pathway that their identifiers have in BiGG, VMH, KEGG or MetaCyc, so a group may be only a fragment of its pathway.

- Nicotinamide adenine dinucleotide phosphate + D-Serine ⇌ 2-Aminomalonate semialdehyde + H+ + Nicotinamide adenine dinucleotide phosphate - reduced in the cytosol. D-serine dehydrogenase, encoded by WP_067732954.1.
- Nicotinamide adenine dinucleotide phosphate + L-Serine ⇌ 2-Aminomalonate semialdehyde + H+ + Nicotinamide adenine dinucleotide phosphate - reduced in the cytosol. L-serine dehydrogenase (EC 1.1.1.276), encoded by WP_067732954.1.
- 3-Phospho-D-glycerate + Nicotinamide adenine dinucleotide → 3-Phosphohydroxypyruvate + H+ + Nicotinamide adenine dinucleotide - reduced in the cytosol. Phosphoglycerate dehydrogenase (EC 1.1.1.95), encoded by WP_067732082.1 or WP_067738989.1.
- 3-Phosphohydroxypyruvate + L-Glutamate → 2-Oxoglutarate + O-Phospho-L-serine in the cytosol. Phosphoserine transaminase (EC 2.6.1.52), encoded by WP_067738992.1.
- H2O + O-Phospho-L-serine → Phosphate + L-Serine in the cytosol. Phosphoserine phosphatase (L-serine) (EC 3.1.3.3), encoded by WP_067732722.1.
- L-Serine + 5,6,7,8-Tetrahydrofolate ⇌ Glycine + H2O + 5,10-Methylenetetrahydrofolate in the cytosol. Glycine hydroxymethyltransferase, reversible (EC 2.1.2.1), encoded by WP_067732741.1.
- Acetyl-CoA + Glycine ⇌ L-2-Amino-3-oxobutanoate + Coenzyme A in the cytosol. Glycine C-acetyltransferase (EC 2.3.1.37), encoded by WP_067734557.1.
- L-Serine → Ammonium + Pyruvate in the cytosol. L-serine deaminase (EC 4.3.1.19), encoded by WP_067733452.1 or WP_067734621.1.

Genes: WP_067732954.1, WP_067732741.1, WP_067734557.1, WP_067732082.1, WP_067738989.1, WP_067738992.1, WP_067732722.1, WP_067733452.1, WP_067734621.1